A KEGG organism pathway
Organism: Corynebacterium riegelii (Prokaryotes > Bacteria > Actinomycetota > Corynebacterium)
Genes are placed on KEGG's reference pathway by orthology. The organism may not use every step.
Only part of this genome's gene assignments is listed here.

Genes
  AK829_01930: ribonuclease III [K03685; EC 3.1.26.3]

Name of this pathway: Ribosome biogenesis in eukaryotes - Corynebacterium riegelii
KEGG pathway crie03008
Class: Genetic Information Processing > Translation
